EMBL GEMs Mycobacterium rutilum DSM 45405: Fatty Acid Metabolism
Organism: Mycobacterium rutilum DSM 45405
12 reactions and 8 genes.
The model file names no subsystems; reactions are grouped by the subsystem or pathway that their identifiers have in BiGG, VMH, KEGG or MetaCyc, so a group may be only a fragment of its pathway.

1. Palmitoyl CoA desaturase  n C160CoA   n C161CoA (DESAT16), EC 1.14.19.1
   H+ + NADPH + O2 + Palmitoyl-CoA (n-C16:0CoA) => 2 H2O + Hexadecenoyl-CoA (n-C16:1CoA) + NADP+  (cytosol)
   Genes: WP_083409887.1

2. Stearoyl CoA desaturase  n C180CoA   n C181CoA (DESAT18), EC 1.14.19.1
   H+ + NADPH + O2 + Stearoyl-CoA (n-C18:0CoA) => 2 H2O + NADP+ + Octadecenoyl-CoA (n-C18:1CoA)  (cytosol)
   Genes: WP_083407221.1 or WP_083407639.1

3. Fatty acid oxidation (tetradecanoate) (FAO1)
   ATP + 7 CoA + 6 FAD + 6 H2O + 6 NAD+ + Tetradecanoate (n-C14:0) => 7 Acetyl-CoA + AMP + 6 FADH2 + 6 H+ + 6 NADH + Diphosphate  (cytosol)
   Genes: WP_083405859.1 and WP_083407264.1 and WP_083407265.1 and WP_083407910.1

4. FAO10
   ATP + 9 CoA + 7 FAD + 8 H2O + 8 NAD+ + Octadecenoate (n-C18:1) => 9 Acetyl-CoA + AMP + 7 FADH2 + 8 H+ + 8 NADH + Diphosphate  (cytosol)
   Genes: WP_083405859.1 and WP_083407264.1 and WP_083407265.1 and WP_083407910.1

5. FAO11
   ATP + 8 CoA + 6 FAD + 7 H2O + Hexadecenoate (n-C16:1) + 7 NAD+ => 8 Acetyl-CoA + AMP + 6 FADH2 + 7 H+ + 7 NADH + Diphosphate  (cytosol)
   Genes: WP_083405859.1 and WP_083407264.1 and WP_083407265.1 and WP_083407910.1

6. Malonyl-CoA Decarboxylase cytoplasmic (MCD), EC 4.1.1.9
   H+ + Malonyl-CoA => Acetyl-CoA + CO2  (cytosol)
   Genes: WP_083410832.1

7. PLCD
   H2O + Phosphatidyl 1D myo inositol => 1,2-Diacyl-sn-glycerol (dihexadecanoyl, n-C16:0) + H+ + 1D-myo-Inositol 1-phosphate  (cytosol)

8. PLIPA1E160, EC 3.1.1.32
   H2O + Phosphatidylethanolamine (dihexadecanoyl, n-C16:0) => 2-Acyl-sn-glycero-3-phosphoethanolamine (n-C16:0) + H+ + Hexadecanoate (n-C16:0)  (cytosol)

9. Fatty acid oxidation (n-C16:0) (FAO2)
   ATP + 8 CoA + 7 FAD + 7 H2O + Hexadecanoate (n-C16:0) + 7 NAD+ => 8 Acetyl-CoA + AMP + 7 FADH2 + 7 H+ + 7 NADH + Diphosphate  (cytosol)
   Genes: WP_083405859.1 and WP_083407264.1 and WP_083407265.1 and WP_083407910.1

10. PLIPA1E180, EC 3.1.1.32
   H2O + Phosphatidylethanolamine (dioctadecanoyl, n-C18:0) => 2-Acyl-sn-glycero-3-phosphoethanolamine (n-C18:0) + H+ + Octadecanoate (n-C18:0)  (cytosol)

11. Fatty acid oxidation (octadecanoate) (FAO3)
   ATP + 9 CoA + 8 FAD + 8 H2O + 8 NAD+ + Octadecanoate (n-C18:0) => 9 Acetyl-CoA + AMP + 8 FADH2 + 8 H+ + 8 NADH + Diphosphate  (cytosol)
   Genes: WP_083405859.1 and WP_083407264.1 and WP_083407265.1 and WP_083407910.1

12. FAS200
   3 H+ + Malonyl-CoA + 2 NADPH + Octadecanoate (n-C18:0) => CO2 + CoA + H2O + 2 NADP+ + Arachidic acid  (cytosol)

Genes: WP_083409887.1, WP_083407221.1, WP_083407639.1, WP_083405859.1, WP_083407264.1, WP_083407265.1, WP_083407910.1, WP_083410832.1